Organism: Brassica napus
Source: PlantRegMap
Method: promoter motif matches that lie in conserved elements or pass the FunTFBS conservation filter

Targets with a functional binding site (FunTFBS) (131):
BnaA01g02000D, BnaA01g06330D, BnaA01g09820D, BnaA01g09890D, BnaA01g26800D, BnaA02g02300D, BnaA02g07450D, BnaA02g07480D, BnaA02g29910D, BnaA02g30100D, BnaA02g30110D, BnaA02g33840D, BnaA02g33850D, BnaA03g01990D, BnaA03g03160D, BnaA03g08860D, BnaA03g09460D, BnaA03g15890D, BnaA03g19150D, BnaA03g20110D, BnaA03g21790D, BnaA03g23880D, BnaA03g30360D, BnaA03g38410D, BnaA03g41520D,
BnaA03g43190D, BnaA03g58490D, BnaA03g58500D, BnaA04g22920D, BnaA05g03220D, BnaA05g23200D, BnaA05g23630D, BnaA05g27860D, BnaA05g36950D, BnaA06g05150D, BnaA06g06550D, BnaA06g10370D, BnaA06g15160D, BnaA06g28280D, BnaA06g30810D, BnaA06g35060D, BnaA07g01030D, BnaA07g19150D, BNAA07G19360D, BnaA07g19630D, BnaA07g23740D, BnaA07g35520D, BnaA08g12600D, BnaA08g12700D, BnaA08g12880D,
BnaA08g25340D, BnaA08g31750D, BnaA09g08790D, BnaA09g09590D, BnaA09g21340D, BnaA09g25450D, BnaA09g26210D, BnaA09g26220D, BnaA09g31410D, BnaA09g34290D, BnaA09g39450D, BnaA09g56690D, BnaA10g02770D, BnaA10g02780D, BnaA10g03820D, BnaA10g09270D, BnaA10g14090D, BnaA10g15220D, BnaA10g17670D, BnaA10g17680D, BnaA10g19100D, BnaA10g23750D, BnaAnng03580D, BnaAnng13040D, BnaAnng13220D,
BnaAnng20740D, BnaAnng23150D, BnaAnng35580D, BnaC01g07580D, BnaC01g15350D, BnaC01g28440D, BnaC01g34240D, BnaC01g37000D, BnaC02g05740D, BnaC02g38000D, BnaC02g38520D, BnaC02g40990D, BnaC03g10730D, BnaC03g13180D, BNAC03G14050D, BnaC03g19020D, BnaC03g20650D, BnaC03g37060D, BnaC03g45240D, BnaC03g50400D, BnaC03g67710D, BnaC03g77560D, BnaC04g02780D, BnaC04g25150D, BnaC04g28280D,
BNAC04G46490D, BnaC05g08210D, BnaC05g08760D, BnaC05g37340D, BnaC05g42040D, BnaC06g15740D, BnaC06g18890D, BnaC06g40450D, BnaC07g13080D, BnaC07g20630D, BnaC07g28600D, BnaC07g28610D, BnaC07g32570D, BnaC07g34490D, BnaC08g05600D, BnaC08g22140D, BnaC08g25190D, BnaC08g38140D, BnaC08g38310D, BnaC08g38320D, BnaC08g46250D, BnaC08g49360D, BnaC09g02350D, BNAC09G09070D, BnaC09g42790D,
BnaC09g48510D, BnaCnng35030D, BnaCnng60410D, BnaCnng61600D, BnaCnng62150D, BnaCnng63700D

Regulon: BnaAnng24260D targets
